Betaine biosynthesis via choline pathway in Cribrihabitans marinus

Class: Amine and polyamine biosynthesis. Proteins placed by automatic annotation (unreviewed entries).

Sub-pathway: betaine aldehyde from choline (cytochrome c reductase route)
Step 1 of 1: choline dehydrogenase (EC 1.1.99.1). Genes: SAMN05444007_104263 (A0A1H6YH88)
  choline + A = betaine aldehyde + AH2 [RHEA:17433]

Not placed at a step:
Other members. Genes: betI (SAMN05444007_105174, A0A1H6ZKJ8)
